MapMan bin: Lipid metabolism > fatty acid biosynthesis > acetyl-CoA generation > plastidial pyruvate dehydrogenase complex > dihydrolipoamide dehydrogenase component E3
Species: Utricularia gibba
Database: MapMan bin assignment (PLAZA 5.0)
Identifier: 5.1.2.2.3
Parent bin: Lipid metabolism > fatty acid biosynthesis > acetyl-CoA generation > plastidial pyruvate dehydrogenase complex

Genes assigned to this bin (2):
- unitig_0.g2586
- unitig_88.g27705
